# Cutin, suberine and wax biosynthesis - Setaria viridis (green foxtail)
KEGG pathway svs00073
Organism: Setaria viridis (green foxtail) (Eukaryotes > Plants > Monocots > Grass family)
Derived from the reference map by orthology, which does not show that the pathway is active here.
Class: Metabolism > Lipid metabolism

## Reactions
- Long-chain aldehyde => Alkane. Long-chain aldehyde <=> Alkane + CO (R09466, EC 4.1.99.5). Catalysed by aldehyde decarbonylase: 117841046, 117848300, 117863027, 117863265.
- Long-chain acyl-CoA + Primary alcohol => Wax ester. Long-chain acyl-CoA + Long-chain alcohol <=> CoA + Wax ester (R13459, EC 2.3.1.75). Catalysed by long-chain-alcohol O-fatty-acyltransferase: 117844801, 117865386, 117865746.
- Hexadecanoic acid => 16-Hydroxypalmitate. Hexadecanoic acid + [Reduced NADPH---hemoprotein reductase] + Oxygen <=> 16-Hydroxypalmitate + [Oxidized NADPH---hemoprotein reductase] + H2O (R09451, EC 1.14.14.80, 1.14.-.-). Catalysed by fatty acid omega-hydroxylase: 117835569, 117862540; long-chain fatty acid omega-monooxygenase: 117836208.
- Feruloyl-CoA + 16-Hydroxypalmitate => 16-Feruloyloxypalmitate. Feruloyl-CoA + 16-Hydroxypalmitate <=> CoA + 16-Feruloyloxypalmitate (R09106, EC 2.3.1.188). Catalysed by omega-hydroxypalmitate O-feruloyl transferase: 117833829, 117840361, 117857117.
- 16-Hydroxypalmitate <=> 16-Oxopalmitate (R09448, EC 1.1.-.-). Catalysed by fatty acid omega-hydroxy dehydrogenase: 117843745, 117860684.
- 16-Hydroxypalmitate => 10,16-Dihydroxyhexadecanoic acid. 16-Hydroxypalmitate + NADPH + Oxygen + H+ <=> 10,16-Dihydroxyhexadecanoic acid + NADP+ + H2O (R09460, EC 1.14.-.-). Catalysed by cytochrome P450 family 77 subfamily A: 117853298, 117862709.
- (9Z)-Octadecenoic acid => 18-Hydroxyoleate. (9Z)-Octadecenoic acid + [Reduced NADPH---hemoprotein reductase] + Oxygen <=> 18-Hydroxyoleate + [Oxidized NADPH---hemoprotein reductase] + H2O (R09452, EC 1.14.14.80). Catalysed by long-chain fatty acid omega-monooxygenase: 117855637; long-chain fatty acid omega-monooxygenase: 117836208.
- 18-Hydroxyoleate <=> 18-Oxooleate (R09455, EC 1.1.-.-). Catalysed by fatty acid omega-hydroxy dehydrogenase: 117843745, 117860684.
- 18-Hydroxyoleate => 9,10-Epoxy-18-hydroxystearate. 18-Hydroxyoleate + Lipid hydroperoxide <=> 9,10-Epoxy-18-hydroxystearate + Alcohol (R09463, EC 1.11.2.3). Catalysed by peroxygenase: 117837123, 117839270, 117845182, 117851420, 117851468, 117851718, 117851782, 117865767.
- Docosanoic acid => 22-Hydroxydocosanoate. Docosanoic acid + NADPH + Oxygen + H+ <=> 22-Hydroxydocosanoate + NADP+ + H2O (R09454, EC 1.14.-.-). Catalysed by fatty acid omega-hydroxylase: 117839372.
- 22-Hydroxydocosanoate <=> 22-Oxodocosanoate (R09456, EC 1.1.-.-). Catalysed by fatty acid omega-hydroxy dehydrogenase: 117843745, 117860684.
- (9Z)-Octadecenoic acid => 9,10-Epoxystearate. (9Z)-Octadecenoic acid + Lipid hydroperoxide <=> 9,10-Epoxystearate + Alcohol (R09462, EC 1.11.2.3). Catalysed by peroxygenase: 117837123, 117839270, 117845182, 117851420, 117851468, 117851718, 117851782, 117865767.
- Long-chain acyl-CoA <=> Wax ester (R09474, EC 2.3.1.20). Catalysed by diacylglycerol/phytol O-acyltransferase: 117844577, 117858083.
- Long-chain acyl-CoA => Long-chain alcohol. Long-chain acyl-CoA + 2 NADPH + 2 H+ <=> Long-chain alcohol + 2 NADP+ + CoA (R10104, EC 1.2.1.84). Catalysed by alcohol-forming fatty acyl-CoA reductase: 117837628, 117842292, 117842863, 117846072, 117846629, 117860096, 117860546, 117860547, 117861488.

## Compounds on the reference map, across all species
Hexadecanoic acid; Long-chain alcohol; Feruloyl-CoA; Long-chain aldehyde; (9Z)-Octadecenoic acid; Alkane; Ketone; Secondary alcohol; Wax ester; Long-chain acyl-CoA; Docosanoic acid; 10,16-Dihydroxyhexadecanoic acid; 16-Feruloyloxypalmitate; 16-Hydroxypalmitate; 9,10-Epoxystearate; 16-Oxopalmitate; Hexadecanedioate; 18-Hydroxyoleate; 18-Oxooleate; Octadec-9-ene-1,18-dioic-acid; 9,10-Epoxy-18-hydroxystearate; 9,10,18-Trihydroxystearate; 9,10-Dihydroxystearate; 22-Hydroxydocosanoate; 22-Oxodocosanoate; Docosanedioate; Diketone

## Related pathways
- Fatty acid elongation; Phenylpropanoid biosynthesis; Biosynthesis of unsaturated fatty acids
